L-proline biosynthesis in Anoxybacillus kestanbolensis

Class: Amino-acid biosynthesis. Proteins placed by automatic annotation (unreviewed entries).

Sub-pathway: L-glutamate 5-semialdehyde from L-glutamate
Step 1 of 2: glutamate 5-kinase (EC 2.7.2.11). Genes: proB (BO219_04015, A0A1V3FS90)
  L-glutamate + ATP = L-glutamyl 5-phosphate + ADP [RHEA:14877]
Step 2 of 2: glutamate-5-semialdehyde dehydrogenase (EC 1.2.1.41). Genes: proA (BO219_04020, A0A1V3FSQ9)
  L-glutamate 5-semialdehyde + phosphate + NADP(+) = L-glutamyl 5-phosphate + NADPH + H(+) [RHEA:19541]

Sub-pathway: L-glutamate 5-semialdehyde from L-ornithine
Step 1 of 1: ornithine aminotransferase (EC 2.6.1.13). Genes: rocD (BO219_00515, A0A1V3FX94)
  a 2-oxocarboxylate + L-ornithine = L-glutamate 5-semialdehyde + an L-alpha-amino acid [RHEA:13877]

Sub-pathway: L-proline from L-glutamate 5-semialdehyde
Step 1 of 1: pyrroline-5-carboxylate reductase (EC 1.5.1.2). Genes: proC (BO219_05505, A0A1V3FT20)
  L-proline + NAD(+) = (S)-1-pyrroline-5-carboxylate + NADH + 2 H(+) [RHEA:14105]
  L-proline + NADP(+) = (S)-1-pyrroline-5-carboxylate + NADPH + 2 H(+) [RHEA:14109]
Step 1 of 1: pyrroline-5-carboxylate reductase (EC 1.5.1.2). Genes: proC (BO219_06310, A0A1V3FTJ3)
  L-proline + NADP(+) = (S)-1-pyrroline-5-carboxylate + NADPH + 2 H(+) [RHEA:14109]
  L-proline + NAD(+) = (S)-1-pyrroline-5-carboxylate + NADH + 2 H(+) [RHEA:14105]
